Organism: Flavobacterium flevense. Proteins placed by automatic annotation (unreviewed entries).

Sub-pathway: D-xylulose 5-phosphate from L-arabinose (bacterial route)
Step 1 of 3: L-arabinose isomerase (EC 5.3.1.4). Genes: araA (FFL01_07640, A0A4Y4ASP7)
  beta-L-arabinopyranose = L-ribulose [RHEA:14821]
Step 2 of 3: ribulokinase (EC 2.7.1.16). Genes: araB (FFL01_07660, A0A4Y4AWC4)
  L-ribulose + ATP = L-ribulose 5-phosphate + ADP + H(+) [RHEA:22072]

Pathway: L-arabinose degradation via L-ribulose (carbohydrate degradation) in Flavobacterium flevense.
